A KEGG organism pathway
Organism: Capricornis sumatraensis (Sumatran serow) (Eukaryotes > Animals > Mammals > Artiodactyla)
The steps and any description are KEGG's general ones. This genome's genes are matched to them by orthology.

[Interactions and regulation (reference wiring, genes placed by orthology)]
L-Noradrenaline activates ADRB1/ADRB2/ADRB3 and ADRA1A/ADRA1B/ADRA1D.
ADRB1/ADRB2/ADRB3 activates GNAS/138091473 [GNAS].
GNAS/138091473 [GNAS] activates ADCY1 group (ADCY1, ADCY2, ADCY3, ADCY4, ADCY5, ADCY6, ADCY7, ADCY8, ADCY9).
ADCY1 group activates 3',5'-Cyclic AMP.
3',5'-Cyclic AMP activates PRKACB/PRKACA.
PRKACB/PRKACA acts indirectly on VAMP2.
ADRA1A/ADRA1B/ADRA1D activates GNAQ.
GNAQ activates PLCB2 group (PLCB2, PLCB3, PLCB1, PLCB4).
PLCB2 group activates Diacylglycerol and D-myo-Inositol 1,4,5-trisphosphate.
Diacylglycerol activates PRKCA/PRKCB/PRKCG.
D-myo-Inositol 1,4,5-trisphosphate activates ITPR1/ITPR2/ITPR3.
Acetylcholine activates CHRM3.
CHRM3 activates GNAQ.
Calcium cation acts indirectly on KCNN4, KCNMA1, BEST2 and AQP5.
AQP5 changes state to AQP5.
NOS1 activates Nitric oxide.
Nitric oxide activates GUCY1A2 group (GUCY1A2, GUCY1A1, GUCY1B1, 138089015 [GUCY1B]).
GUCY1A2 group activates 3',5'-Cyclic GMP.
3',5'-Cyclic GMP activates PRKG1/PRKG2.
PRKG1/PRKG2 activates CD38/BST1/138089306 [CD38].
CD38/BST1/138089306 [CD38] activates Cyclic ADP-ribose.
Cyclic ADP-ribose activates RYR3.

[Genes]
138072632: alpha-amylase 2B-like isoform X1 [K01176; EC 3.2.1.1]
138073071: alpha-amylase 2B [K01176; EC 3.2.1.1]
CD38 (138082009): ADP-ribosyl cyclase 1 [K01242; EC 3.2.2.6, 2.4.99.20]
138089306: ADP-ribosyl cyclase 1 [K01242; EC 3.2.2.6, 2.4.99.20]
FXYD2 (138092377): sodium/potassium-transporting ATPase subunit gamma (FXYD domain-containing ion transport regulator 2) [K01538]
ATP1A1 (138073115): sodium/potassium-transporting ATPase subunit alpha [K01539; EC 7.2.2.13]
138074251: sodium/potassium-transporting ATPase subunit alpha [K01539; EC 7.2.2.13]
138074429: sodium/potassium-transporting ATPase subunit alpha [K01539; EC 7.2.2.13]
ATP1A3 (138096817): sodium/potassium-transporting ATPase subunit alpha [K01539; EC 7.2.2.13]
ATP1B4 (138071456): sodium/potassium-transporting ATPase subunit beta [K01540]
ATP1B3 (138083234): sodium/potassium-transporting ATPase subunit beta [K01540]
ATP1B2 (138084234): sodium/potassium-transporting ATPase subunit beta [K01540]
ATP1B1 (138090347): sodium/potassium-transporting ATPase subunit beta [K01540]
PRKCA (138084383): classical protein kinase C alpha type [K02677; EC 2.7.11.13]
CHRM3 (138087524): muscarinic acetylcholine receptor M3 [K04131]
ADRA1A (138080969): adrenergic receptor alpha-1A [K04135]
ADRA1B (138085786): adrenergic receptor alpha-1B [K04136]
ADRA1D (138091615): adrenergic receptor alpha-1D [K04137]
ADRB1 (138070463): adrenergic receptor beta-1 [K04141]
ADRB2 (138086383): adrenergic receptor beta-2 [K04142]
ADRB3 (138078438): adrenergic receptor beta-3 [K04143]
PRKACB (138071678): protein kinase A [K04345; EC 2.7.11.11]
PRKACA (138085928): protein kinase A [K04345; EC 2.7.11.11]
GNAS (138091471): guanine nucleotide-binding protein G(s) subunit alpha [K04632]
138091473: guanine nucleotide-binding protein G(s) subunit alpha [K04632]
GNAQ (138080830): guanine nucleotide-binding protein G(q) subunit alpha [K04634]
KCNMA1 (138087590): potassium large conductance calcium-activated channel subfamily M alpha member 1 [K04936]
KCNN4 (138096724): potassium intermediate/small conductance calcium-activated channel subfamily N member 4 [K04945]
ITPR1 (138086972): inositol 1,4,5-triphosphate receptor type 1 [K04958]
ITPR2 (138077868): inositol 1,4,5-triphosphate receptor type 2 [K04959]
ITPR3 (138069408): inositol 1,4,5-triphosphate receptor type 3 [K04960]
RYR3 (138096572): ryanodine receptor 3 [K04963]
TRPV6 (138079820): transient receptor potential cation channel subfamily V member 6 [K04975]
SLC9A1 (138075582): solute carrier family 9 (sodium/hydrogen exchanger), member 1 [K05742]
ATP2B3 (138071238): P-type Ca2+ transporter type 2B [K05850; EC 7.2.2.10]
ATP2B1 (138077786): P-type Ca2+ transporter type 2B [K05850; EC 7.2.2.10]
ATP2B2 (138087237): P-type Ca2+ transporter type 2B [K05850; EC 7.2.2.10]
ATP2B4 (138090686): P-type Ca2+ transporter type 2B [K05850; EC 7.2.2.10]
138090711: P-type Ca2+ transporter type 2B [K05850; EC 7.2.2.10]
PLCB2 (138074402): phosphatidylinositol phospholipase C, beta [K05858; EC 3.1.4.11]
PLCB3 (138082666): phosphatidylinositol phospholipase C, beta [K05858; EC 3.1.4.11]
PLCB1 (138091567): phosphatidylinositol phospholipase C, beta [K05858; EC 3.1.4.11]
PLCB4 (138091774): phosphatidylinositol phospholipase C, beta [K05858; EC 3.1.4.11]
PRKG1 (138070191): cGMP-dependent protein kinase 1 [K07376; EC 2.7.11.12]
ADCY1 (138080288): adenylate cyclase 1 [K08041; EC 4.6.1.1]
ADCY2 (138094475): adenylate cyclase 2 [K08042; EC 4.6.1.1]
ADCY3 (138072909): adenylate cyclase 3 [K08043; EC 4.6.1.1]
ADCY4 (138072361): adenylate cyclase 4 [K08044; EC 4.6.1.1]
ADCY5 (138086099): adenylate cyclase 5 [K08045; EC 4.6.1.1]
ADCY6 (138079008): adenylate cyclase 6 [K08046; EC 4.6.1.1]
ADCY7 (138096291): adenylate cyclase 7 [K08047; EC 4.6.1.1]
ADCY8 (138088430): adenylate cyclase 8 [K08048; EC 4.6.1.1]
ADCY9 (138076827): adenylate cyclase 9 [K08049; EC 4.6.1.1]
AQP5 (138078268): aquaporin-5 [K09867]
SLC12A2 (138085137): solute carrier family 12 (sodium/potassium/chloride transporter), member 2 [K10951]
GUCY1A2 (138092954): guanylate cyclase soluble subunit alpha [K12318; EC 4.6.1.2]
GUCY1A1 (138093478): guanylate cyclase soluble subunit alpha [K12318; EC 4.6.1.2]
138089015: guanylate cyclase soluble subunit beta [K12319; EC 4.6.1.2]
GUCY1B1 (138093494): guanylate cyclase soluble subunit beta [K12319; EC 4.6.1.2]
LPO (138083997): lactoperoxidase [K12550; EC 1.11.1.7]
NOS1 (138093560): nitric-oxide synthase, brain [K13240; EC 1.14.13.39]
VAMP2 (138083874): vesicle-associated membrane protein 2 [K13504]
SLC4A2 (138079929): solute carrier family 4 (anion exchanger), member 2 [K13855]
BEST2 (138085936): bestrophin-2 [K13879]
138091451: cystatin-C [K13899]
MUC5AC (138082815): mucin-5 [K13908]
MUC5B (138082819): mucin-5 [K13908]
DMBT1 (138070331): deleted in malignant brain tumors 1 protein [K13912]
138072302: lysozyme C, kidney isozyme [K13915; EC 3.2.1.17]
138072305: lysozyme C, kidney isozyme [K13915; EC 3.2.1.17]
138072308: lysozyme C, kidney isozyme [K13915; EC 3.2.1.17]
138072394: lysozyme C, kidney isozyme-like [K13915; EC 3.2.1.17]
138086899: cathelicidin-7-like [K13916]
138087016: KO [K13916]
BST1 (138081881): ADP-ribosyl cyclase 2 [K18152; EC 3.2.2.6, 2.4.99.20]
PRKG2 (138082014): cGMP-dependent protein kinase 2 [K19477; EC 2.7.11.12]
PRKCB (138077147): classical protein kinase C beta type [K19662; EC 2.7.11.13]
PRKCG (138095850): classical protein kinase C gamma type [K19663; EC 2.7.11.13]

Name of this pathway: Salivary secretion - Capricornis sumatraensis (Sumatran serow)
KEGG pathway csum04970
Class: Organismal Systems > Digestive system
